AMP biosynthesis via salvage pathway in Cellulophaga algicola DSM 14237

Class: Purine metabolism. Proteins placed by automatic annotation (unreviewed entries).

Sub-pathway: AMP from ADP
Step 1 of 1: adenylate kinase (EC 2.7.4.3). Genes: adk (Celal_0669, E6XD95)
  AMP + ATP = 2 ADP [RHEA:12973]
